Phenylalanine, tyrosine and tryptophan biosynthesis - Moraxella nasovis
KEGG pathway mns00400
Organism: Moraxella nasovis (Prokaryotes > Bacteria > other Gammaproteobacteria > Moraxella)
The steps and any description are KEGG's general ones. This genome's genes are matched to them by orthology.
Class: Metabolism > Amino acid metabolism

Shikimate pathway, phosphoenolpyruvate + erythrose-4P => chorismate (module M00022, complete in this genome):
(1) Phosphoenolpyruvate + D-Erythrose 4-phosphate => 2-Dehydro-3-deoxy-D-arabino-heptonate 7-phosphate. Phosphoenolpyruvate + D-Erythrose 4-phosphate + H2O <=> 2-Dehydro-3-deoxy-D-arabino-heptonate 7-phosphate + Orthophosphate (R01826, EC 2.5.1.54). Catalysed by 3-deoxy-7-phosphoheptulonate synthase: LU293_01105.
(2) 2-Dehydro-3-deoxy-D-arabino-heptonate 7-phosphate => 3-Dehydroquinate. 2-Dehydro-3-deoxy-D-arabino-heptonate 7-phosphate <=> 3-Dehydroquinate + Orthophosphate (R03083, EC 4.2.3.4). Catalysed by 3-dehydroquinate synthase: aroB (LU293_07125).
(3) 3-Dehydroquinate <=> 3-Dehydroshikimate. 3-Dehydroquinate <=> 3-Dehydroshikimate + H2O (R03084, EC 4.2.1.10). Catalysed by 3-dehydroquinate dehydratase II: aroQ (LU293_00445).
(4) 3-Dehydroshikimate <=> Shikimate. Shikimate + NADP+ <=> 3-Dehydroshikimate + NADPH + H+ (R02413, EC 1.1.1.25). Catalysed by shikimate dehydrogenase: aroE (LU293_04685).
(5) Shikimate => Shikimate 3-phosphate. ATP + Shikimate <=> ADP + Shikimate 3-phosphate (R02412, EC 2.7.1.71). Catalysed by shikimate kinase: LU293_07120.
(6) Shikimate 3-phosphate <=> 5-O-(1-Carboxyvinyl)-3-phosphoshikimate. Phosphoenolpyruvate + Shikimate 3-phosphate <=> Orthophosphate + 5-O-(1-Carboxyvinyl)-3-phosphoshikimate (R03460, EC 2.5.1.19). Catalysed by cyclohexadieny/prephenate dehydrogenase / 3-phosphoshikimate 1-carboxyvinyltransferase: LU293_08730.
(7) 5-O-(1-Carboxyvinyl)-3-phosphoshikimate => Chorismate. 5-O-(1-Carboxyvinyl)-3-phosphoshikimate <=> Chorismate + Orthophosphate (R01714, EC 4.2.3.5). Catalysed by chorismate synthase: aroC (LU293_01395).

Tryptophan biosynthesis, chorismate => tryptophan (module M00023, complete in this genome):
(1) Chorismate => Anthranilate. Chorismate + Ammonia <=> Anthranilate + Pyruvate + H2O (R00985, EC 4.1.3.27). Catalysed by anthranilate synthase component I: LU293_04600; anthranilate synthase component II: LU293_01050, LU293_04595. Alternatively: Chorismate + L-Glutamine <=> Anthranilate + Pyruvate + L-Glutamate (R00986, EC 4.1.3.27). Catalysed by anthranilate synthase component I: LU293_04600; anthranilate synthase component II: LU293_01050, LU293_04595.
(2) Anthranilate <=> N-(5-Phospho-D-ribosyl)anthranilate. N-(5-Phospho-D-ribosyl)anthranilate + Diphosphate <=> Anthranilate + 5-Phospho-alpha-D-ribose 1-diphosphate (R01073, EC 2.4.2.18). Catalysed by anthranilate phosphoribosyltransferase: trpD (LU293_01055).
(3) N-(5-Phospho-D-ribosyl)anthranilate <=> 1-(2-Carboxyphenylamino)-1-deoxy-D-ribulose 5-phosphate (R03509, EC 5.3.1.24). Catalysed by phosphoribosylanthranilate isomerase: LU293_07210.
(4) 1-(2-Carboxyphenylamino)-1-deoxy-D-ribulose 5-phosphate <=> Indoleglycerol phosphate. 1-(2-Carboxyphenylamino)-1-deoxy-D-ribulose 5-phosphate <=> Indoleglycerol phosphate + CO2 + H2O (R03508, EC 4.1.1.48). Catalysed by indole-3-glycerol phosphate synthase: trpC (LU293_01060).
(5) Indoleglycerol phosphate <=> L-Tryptophan. L-Serine + Indoleglycerol phosphate <=> L-Tryptophan + D-Glyceraldehyde 3-phosphate + H2O (R02722, EC 4.2.1.20). Catalysed by tryptophan synthase alpha chain: trpA (LU293_07245); tryptophan synthase beta chain: trpB (LU293_07220).

Phenylalanine biosynthesis, chorismate => phenylpyruvate => phenylalanine (module M00024, complete in this genome):
(1) Chorismate <=> Prephenate (R01715, EC 5.4.99.5). Catalysed by chorismate mutase / prephenate dehydratase: pheA (LU293_08725).
(2) Prephenate => Phenylpyruvate. Prephenate <=> Phenylpyruvate + H2O + CO2 (R01373, EC 4.2.1.51). Catalysed by chorismate mutase / prephenate dehydratase: pheA.
(3) Phenylpyruvate <=> L-Phenylalanine. L-Phenylalanine + 2-Oxoglutarate <=> Phenylpyruvate + L-Glutamate (R00694, EC 2.6.1.57, 2.6.1.9). Catalysed by histidinol-phosphate aminotransferase: hisC (LU293_06070); aromatic-amino-acid transaminase: LU293_05510.

Tyrosine biosynthesis, chorismate => arogenate => tyrosine (module M00040, complete in this genome):
(1) Chorismate <=> Prephenate. Reaction R01715 (pheA), as in step 1 of module M00024.
(2) Prephenate => L-Arogenate. Oxaloacetate + L-Arogenate <=> L-Aspartate + Prephenate (R01731, EC 2.6.1.57). Catalysed by aromatic-amino-acid transaminase: LU293_05510.
(3) L-Arogenate => L-Tyrosine. L-Arogenate + NAD+ <=> L-Tyrosine + CO2 + NADH + H+ (R00732, EC 1.3.1.43). Catalysed by cyclohexadieny/prephenate dehydrogenase / 3-phosphoshikimate 1-carboxyvinyltransferase: LU293_08730.

Tyrosine biosynthesis, chorismate => HPP => tyrosine (module M00025, partly present):
(1) Chorismate <=> Prephenate. Reaction R01715 (pheA), as in step 1 of module M00024.
(2) Prephenate <=> 3-(4-Hydroxyphenyl)pyruvate. Prephenate + NAD+ <=> 3-(4-Hydroxyphenyl)pyruvate + CO2 + NADH + H+ (R01728, EC 1.3.1.12). Catalysed by cyclohexadieny/prephenate dehydrogenase / 3-phosphoshikimate 1-carboxyvinyltransferase: LU293_08730.
(3) 3-(4-Hydroxyphenyl)pyruvate <=> L-Tyrosine. L-Tyrosine + 2-Oxoglutarate <=> 3-(4-Hydroxyphenyl)pyruvate + L-Glutamate (R00734, EC 2.6.1.57, 2.6.1.9). Catalysed by histidinol-phosphate aminotransferase: hisC; aromatic-amino-acid transaminase: LU293_05510.

Further reactions:
- L-Arogenate => L-Phenylalanine. L-Arogenate <=> L-Phenylalanine + H2O + CO2 (R00691, EC 4.2.1.51). Catalysed by chorismate mutase / prephenate dehydratase: pheA.
- Indoleglycerol phosphate <=> Indole. Indoleglycerol phosphate <=> Indole + D-Glyceraldehyde 3-phosphate (R02340, EC 4.2.1.20). Catalysed by tryptophan synthase alpha chain: trpA; tryptophan synthase beta chain: trpB.
- Indole => L-Tryptophan. L-Serine + Indole <=> L-Tryptophan + H2O (R00674, EC 4.2.1.20). Catalysed by tryptophan synthase alpha chain: trpA; tryptophan synthase beta chain: trpB.

Modules complete in this genome:
- Shikimate pathway, phosphoenolpyruvate + erythrose-4P => chorismate (M00022)
- Tryptophan biosynthesis, chorismate => tryptophan (M00023)
- Phenylalanine biosynthesis, chorismate => phenylpyruvate => phenylalanine (M00024)
- Tyrosine biosynthesis, chorismate => arogenate => tyrosine (M00040)
